phaeogem Chrysoparadoxa australica: L-threonine degradation III (to methylglyoxal)
Organism: Chrysoparadoxa australica
3 reactions and 8 genes.

1. L-Threonine:NAD+ oxidoreductase
   L-threonine + NAD+ -> L-2-amino-3-oxobutanoate + NADH + H+  (cytosol)
   Genes: (C_australica_Contig_15053_1_1) or (C_australica_Contig_5504_1_1)

2. L-2-amino-3-oxobutanoate decarboxylation (spontaneous)
   L-2-amino-3-oxobutanoate + H+ -> aminoacetone + CO2  (cytosol)

3. Aminoacetone:oxygen oxidoreductase(deaminating)(flavin-containing)
   aminoacetone + H2O + dioxygen -> methylglyoxal + ammonium + hydrogen peroxide  (cytosol)
   Genes: (C_australica_Contig_90_1_1) or (C_australica_Contig_1015_11_2) or (C_australica_Contig_938_8_2) or (C_australica_Contig_1158_3_2 and C_australica_Contig_1843_2_1) or (C_australica_Contig_885_1_2)